Thiamine diphosphate biosynthesis in Arboricoccus pini

Class: Cofactor biosynthesis. Proteins placed by automatic annotation (unreviewed entries).

Sub-pathway: 4-methyl-5-(2-phosphoethyl)-thiazole from 5-(2-hydroxyethyl)-4-methylthiazole
Step 1 of 1: hydroxyethylthiazole kinase (EC 2.7.1.50). Genes: thiM (SAMN07250955_101235, A0A212PZ60), thiM (SAMN07250955_106116, A0A212R7A6)
  5-(2-hydroxyethyl)-4-methylthiazole + ATP = 4-methyl-5-(2-phosphooxyethyl)-thiazole + ADP + H(+) [RHEA:24212]

Sub-pathway: thiamine phosphate from 4-amino-2-methyl-5-diphosphomethylpyrimidine and 4-methyl-5-(2-phosphoethyl)-thiazole
Step 1 of 1: thiamine phosphate synthase (EC 2.5.1.3). Genes: thiE (SAMN07250955_101236, A0A212PZ11)
  4-methyl-5-(2-phosphooxyethyl)-thiazole + 4-amino-2-methyl-5-(diphosphooxymethyl)pyrimidine + H(+) = thiamine phosphate + diphosphate [RHEA:22328]
  2-[(2R,5Z)-2-carboxy-4-methylthiazol-5(2H)-ylidene]ethyl phosphate + 4-amino-2-methyl-5-(diphosphooxymethyl)pyrimidine + 2 H(+) = thiamine phosphate + CO2 + diphosphate [RHEA:47844]
  2-(2-carboxy-4-methylthiazol-5-yl)ethyl phosphate + 4-amino-2-methyl-5-(diphosphooxymethyl)pyrimidine + 2 H(+) = thiamine phosphate + CO2 + diphosphate [RHEA:47848]

Sub-pathway: thiamine diphosphate from thiamine phosphate
Step 1 of 1: thiamine-phosphate kinase (EC 2.7.4.16). Genes: thiL (SAMN07250955_10586, A0A212R321)
  thiamine phosphate + ATP = thiamine diphosphate + ADP [RHEA:15913]

Not placed at a step:
Other members. Genes: SAMN07250955_101237 (A0A212PZ69)
